Type IVB secretion/DNA transfer system in Chloroflexus aggregans DSM 9485

Genome GCF_000021945.1 (Chloroflexota); 1 of 7 orthologous groups present.

- DotG, Type IVB secretion/DNA transfer system protein DotG/IcmE, contains pentapeptide repeats (COG1357): CAGG_RS11650 (WP_015941080.1, 311 aa)
Not found in this genome: DotC (COG6034), DotD (COG6035), DotE (COG6036), DotF (COG6037), DotH (COG6038), DotN (COG6039)
